Organism: Acer truncatum
Source: MapMan bin assignment (PLAZA 5.0)

Genes assigned to this bin (1):
- Atru.chr5.1429

MapMan bin: Protein translocation > chloroplast > inner envelope Sec2 post-import insertion system > component SecY2
Identifier: 23.1.4.2
Parent bin: Protein translocation > chloroplast > inner envelope Sec2 post-import insertion system
